# Amino acid metabolism > biosynthesis > glutamate family > glutamate-derived amino acids > proline > main pathway > pyrroline-5-carboxylate reductase

Organism: Tarenaya hassleriana
Source: MapMan bin assignment (PLAZA 5.0)

Genes assigned to this bin (1):
- THA.LOC104816595

Identifier: 4.1.1.1.4.1.2
Parent bin: Amino acid metabolism > biosynthesis > glutamate family > glutamate-derived amino acids > proline > main pathway
